A KEGG organism pathway
Organism: Methylorubrum zatmanii (Prokaryotes > Bacteria > Alphaproteobacteria > Methylorubrum)
Projected from a reference pathway through KEGG orthologs, so not all of it need apply to this organism.

## Genes
  B2G69_19425: 5-formyltetrahydrofolate cyclo-ligase [K01934; EC 6.3.3.2]
  B2G69_20825: diacylglycerol kinase [K00287; EC 1.5.1.3]
  B2G69_20830: thymidylate synthase [K00560; EC 2.1.1.45]
  B2G69_15655: methionine synthase [K00548; EC 2.1.1.13]

This pathway is Folate transport and metabolism - Methylorubrum zatmanii.
KEGG pathway mza04981
Class: Organismal Systems > Digestive system
